# Fructose and mannose metabolism - Jonesia denitrificans
KEGG pathway jde00051
Organism: Jonesia denitrificans (Prokaryotes > Bacteria > Actinomycetota > Jonesia)
Genes are placed on KEGG's reference pathway by orthology. The organism may not use every step.
Class: Metabolism > Carbohydrate metabolism

GDP-Man biosynthesis, Fru-6P => GDP-Man (module M01000, complete in this genome)
1. D-Fructose 6-phosphate <=> D-Mannose 6-phosphate. D-Mannose 6-phosphate <=> D-Fructose 6-phosphate (R00772, EC 5.3.1.8). Catalysed by mannose-6-phosphate isomerase: Jden_1993.
2. D-Mannose 6-phosphate <=> D-Mannose 1-phosphate (R01818, EC 5.4.2.8). Catalysed by phosphomannomutase: Jden_0834, Jden_1856.
3. D-Mannose 1-phosphate => GDP-mannose. GTP + D-Mannose 1-phosphate <=> Diphosphate + GDP-mannose (R00885, EC 2.7.7.13). Catalysed by mannose-1-phosphate guanylyltransferase: Jden_0822.

Further reactions
* D-Fructose => D-Fructose 6-phosphate. ATP + D-Fructose <=> ADP + D-Fructose 6-phosphate (R00760, EC 2.7.1.4). Catalysed by fructokinase: Jden_0744.
* D-Fructose 6-phosphate => D-Fructose 1,6-bisphosphate. ATP + D-Fructose 6-phosphate <=> ADP + D-Fructose 1,6-bisphosphate (R00756, EC 2.7.1.11). Catalysed by ATP-dependent phosphofructokinase / diphosphate-dependent phosphofructokinase: Jden_1228.
* D-Fructose 6-phosphate <=> D-Fructose 1,6-bisphosphate. Diphosphate + D-Fructose 6-phosphate <=> Orthophosphate + D-Fructose 1,6-bisphosphate (R00764, EC 2.7.1.90). Catalysed by diphosphate-dependent phosphofructokinase: Jden_1438; ATP-dependent phosphofructokinase / diphosphate-dependent phosphofructokinase: Jden_1228.
* D-Fructose 1,6-bisphosphate <=> D-Glyceraldehyde 3-phosphate. D-Fructose 1,6-bisphosphate <=> Glycerone phosphate + D-Glyceraldehyde 3-phosphate (R01068, EC 4.1.2.13). Catalysed by fructose-bisphosphate aldolase, class II: Jden_2420.
* D-Glyceraldehyde 3-phosphate <=> Glycerone phosphate (R01015, EC 5.3.1.1). Catalysed by triosephosphate isomerase (TIM): Jden_1258.
* D-Fructose 1-phosphate <=> Glycerone phosphate + D-Glyceraldehyde (R02568, EC 4.1.2.13). Catalysed by fructose-bisphosphate aldolase, class II: Jden_2420.
* D-Fructose 1-phosphate => D-Fructose 1,6-bisphosphate. ATP + D-Fructose 1-phosphate <=> ADP + D-Fructose 1,6-bisphosphate (R13203, EC 2.7.1.56). Catalysed by 1-phosphofructokinase: Jden_0064.
* D-Fructose => D-Fructose 1-phosphate. Protein N(pi)-phospho-L-histidine + D-Fructose <=> Protein histidine + D-Fructose 1-phosphate (R03232, EC 2.7.1.202). Catalysed by fructose PTS system EIIA component: Jden_0065; fructose PTS system EIIBC or EIIC component: Jden_0066.
* 1,4-beta-D-Mannan => D-Mannose. 1,4-beta-D-Mannan + (n-1) H2O <=> n D-Mannose (R01332, EC 3.2.1.78). Catalysed by mannan endo-1,4-beta-mannosidase: Jden_2228, Jden_2229.
* alpha-D-Glucose <=> D-Fructose (R00878, EC 5.3.1.5). Catalysed by xylose isomerase: Jden_0466.
* D-Sorbitol => alpha-D-Glucose. D-Sorbitol + Oxygen <=> alpha-D-Glucose + Hydrogen peroxide (R11620, EC 1.1.3.41). Catalysed by alditol oxidase: Jden_2461.
* D-Allose 6-phosphate <=> D-Allulose 6-phosphate (R09030, EC 5.3.1.6). Catalysed by ribose 5-phosphate isomerase B: Jden_0947.
* D-Mannitol 1-phosphate <=> Mannitol. D-Mannitol 1-phosphate + H2O <=> Mannitol + Orthophosphate (R02167, EC 3.1.3.22). Catalysed by mannitol-1-/sugar-/sorbitol-6-phosphatase: Jden_2195.

Modules complete in this genome
* GDP-Man biosynthesis, Fru-6P => GDP-Man (M01000)
